Clusters of the STRING functional association network
Organism: Felis catus
Each line gives the genes, then the name.

PRKG2, PRKG1, GUCY1A1, GUCY1B1, GUCY1A2 -> Haem-NO-binding, and cGMP-binding
VNN1, NNT, PANK4, CCDC30, PPCS, NADK2, PANK3, MROH6, NADK, DCAKD, SIRT5, BTD, BST1, COX19, COASY, LOC101094108, NAMPT, NMNAT2, PANK1, CD38, SIRT6, ISOC2, SIRT4, SIRT3, NADSYN1, NMNAT1, HLCS -> Nicotinate and nicotinamide metabolism, and Coenzyme A biosynthetic process
NNT, NADK2, MROH6, NADK, SIRT5, BTD, BST1, LOC101094108, NAMPT, NMNAT2, CD38, SIRT6, ISOC2, SIRT4, SIRT3, NADSYN1, NMNAT1, HLCS -> Nicotinate and nicotinamide metabolism, and Biotin metabolism
NNT, NADK2, NADK, SIRT5, BST1, NAMPT, NMNAT2, CD38, SIRT4, SIRT3, NADSYN1, NMNAT1 -> Nicotinate and nicotinamide metabolism
NADK2, NADK, SIRT5, NADSYN1, NMNAT1 -> NAD kinase, and NAD/GMP synthase
BST1, NAMPT, NMNAT2, CD38, SIRT3 -> ADP-ribosyl cyclase, and Regulation of peroxidase activity
PANK4, CCDC30, DCAKD, COX19, COASY -> Dephospho-CoA kinase, and Phosphopantothenate--cysteine ligase activity
AMDHD1, HAL, LOC109496524, UROC1, SLC41A2, SPRY3, TMLHE, SLC6A6 -> Mixed, incl. Formamide metabolic process, and TauD/TfdA-like domain
UAP1L1, TSTA3, TGDS, PGM3, UXS1, FCSK, UGDH, CMAS, GMPPB, GALE, RENBP, UGP2, GALM, NPL, UAP1, GNPNAT1, NAGK, CHIA, GNPDA2, PMM2, MPPE1, NANP, PMM1, IL11RA, FPGT, GALK1, GNE, NANS, MPI, GMPPA, CHIT1, CMAH, GMDS, AMDHD2, GNPDA1, GFPT1, GFPT2, GALT, GALK2 -> Amino sugar and nucleotide sugar metabolism, and Galactose catabolism
UAP1L1, TSTA3, TGDS, PGM3, UXS1, FCSK, UGDH, GMPPB, GALE, UGP2, GALM, UAP1, GNPNAT1, GNPDA2, PMM2, MPPE1, PMM1, IL11RA, FPGT, GALK1, MPI, GMPPA, GMDS, AMDHD2, GNPDA1, GFPT1, GFPT2, GALT, GALK2 -> Nucleotide-sugar biosynthetic process, and Galactose catabolism
UAP1L1, TGDS, PGM3, UXS1, UGDH, GMPPB, GALE, UGP2, GALM, UAP1, PMM2, PMM1, IL11RA, GALK1, MPI, GMPPA, GALT, GALK2 -> Nucleotide-sugar metabolic process, and Galactose catabolism
GALE, UGP2, GALM, IL11RA, GALK1, GALT, GALK2 -> Galactose catabolism
MAD2L2, POLD1, POLA2, RFC1, POLA1, RFC5, ATAD5, POLD3, PCNA, POLE2, RFC4, POLD4, RFC3, POLE3, PRIM2, POLK, POLD2, PRIM1, POLE4, REV3L, POLE, POLI, RFC2, REV1, LIG1 -> Polymerase switching, and Epsilon DNA polymerase complex
POLD1, POLA2, RFC1, POLA1, RFC5, ATAD5, POLD3, PCNA, POLE2, RFC4, POLD4, RFC3, POLE3, PRIM2, POLD2, PRIM1, POLE4, POLE, RFC2, LIG1 -> Polymerase switching, and Epsilon DNA polymerase complex
TGDS, UXS1, UGDH, GMPPB, GMPPA -> Hexapeptide repeat, and NAD(P)-binding domain
POLA2, POLA1, POLE2, POLE3, PRIM2, PRIM1, POLE4, POLE -> DNA replication initiation
GNPNAT1, GNPDA2, AMDHD2, GFPT1, GFPT2 -> UDP-N-acetylglucosamine biosynthetic process
CMAS, NPL, NANP, GNE, NANS, CMAH -> N-acetylneuraminate metabolic process, and Racemase and epimerase activity, acting on carbohydrates and derivatives
GANC, PYGB, PPP1R3C, GYG2, PPP1CC, LRRC43, PYGM, GYS2, MGAM, PPP1R3A, PPP1R15B, PPP1R3D, AGL, SI, ALKBH2, GBA3, PYGL, PUDP, PGM2L1, PGM5, AMY2B, PPP1R3E, PPP1R3F, PPP1R15A, PPP1R3B, PPP1R3G, GYS1, GBE1, LOC105261090, GAA, PGGHG, ENSFCAP00000060733, GYG1 -> Starch and sucrose metabolism, and Protein phosphatase type 1 complex
GANC, PYGB, PYGM, MGAM, AGL, SI, GBA3, PYGL, PGM2L1, PGM5, AMY2B, GAA, ENSFCAP00000060733 -> Alpha-glucosidase activity, and Carbohydrate phosphorylase
PYGM, MGAM, AGL, PYGL, AMY2B -> Amylase activity, and Carbohydrate phosphorylase
PPP1R3C, GYG2, PPP1CC, GYS2, PPP1R3A, PPP1R3D, PPP1R3E, PPP1R3F, PPP1R3B, PPP1R3G, GYS1, GBE1, GYG1 -> Glycogen synthesis, and Starch/carbohydrate-binding module (family 53)
PPP1CC, PPP1R3A, PPP1R3D, PPP1R3E, PPP1R3F, PPP1R3B -> CBM21 domain superfamily
PPP1R3C, GYG2, GYS2, GYS1, GBE1, GYG1 -> Glycogen biosynthesis, and Glycosyl transferase family 8
VPS13A, PIGO, DPAGT1, ALG5, FUT10, ALG1, DOLPP1, PIGG, PIGQ, PIGA, PIGL, GPLD1, PIGV, PIGF, ALG3, PIGX, DPM2, DPM3, PIGW, PIGT, ALG8, LOC101085346, DOLK, PIGY, GPAA1, ALG2, ALG11, ALG6, PIGC, RFT1, ALG10, LOC102901462, PIGP, ENSFCAP00000028774, PIGN, ENSFCAP00000033343, MECOM, PIGB, PIGH, PSD3, LGALS12, ALG12, DPM1, ALG13, MPDU1, PIGM, ALG9, ALG14, PIGU, BAIAP2L1, PIGK, PIGS -> GPI anchor metabolic process, and Oligosaccharide-lipid intermediate biosynthetic process
PIGO, DPAGT1, ALG5, ALG1, DOLPP1, PIGQ, PIGA, PIGL, GPLD1, PIGV, PIGF, ALG3, PIGX, DPM2, DPM3, PIGW, PIGT, ALG8, LOC101085346, DOLK, PIGY, GPAA1, ALG2, ALG11, ALG6, PIGC, RFT1, ALG10, LOC102901462, PIGP, ENSFCAP00000028774, PIGN, ENSFCAP00000033343, PIGB, PIGH, ALG12, DPM1, ALG13, MPDU1, PIGM, ALG9, ALG14, PIGU, BAIAP2L1, PIGK, PIGS -> GPI anchor metabolic process, and Oligosaccharide-lipid intermediate biosynthetic process
PIGO, PIGQ, PIGA, PIGL, GPLD1, PIGV, PIGF, PIGX, DPM2, PIGW, PIGT, LOC101085346, PIGY, GPAA1, PIGC, LOC102901462, PIGP, PIGN, ENSFCAP00000033343, PIGB, PIGH, PIGM, PIGU, PIGK, PIGS -> Glycosylphosphatidylinositol (GPI)-anchor biosynthesis
PIGQ, PIGA, PIGL, GPLD1, PIGV, PIGX, DPM2, PIGW, LOC101085346, PIGY, PIGC, LOC102901462, PIGP, PIGN, ENSFCAP00000033343, PIGB, PIGH, PIGM -> Synthesis of glycosylphosphatidylinositol (GPI)
PIGQ, PIGA, DPM2, LOC101085346, PIGY, PIGC, LOC102901462, PIGP, ENSFCAP00000033343, PIGH -> glycosylphosphatidylinositol-N-acetylglucosaminyltransferase (GPI-GnT) complex, and PIG-P
PIGQ, PIGA, DPM2, PIGC, PIGH -> glycosylphosphatidylinositol-N-acetylglucosaminyltransferase (GPI-GnT) complex
PIGV, PIGX, PIGN, PIGB, PIGM -> Glycolipid mannosyltransferase activity, and threonine-tRNA ligase activity
PIGT, GPAA1, PIGU, PIGK, PIGS -> GPI-anchor transamidase complex
DPAGT1, ALG5, ALG1, DOLPP1, ALG3, DPM3, ALG8, DOLK, ALG2, ALG11, ALG6, RFT1, ALG10, ENSFCAP00000028774, ALG12, DPM1, ALG13, MPDU1, ALG9, ALG14, BAIAP2L1 -> Oligosaccharide-lipid intermediate biosynthetic process, and Synthesis of dolichyl-phosphate mannose
DPAGT1, ALG1, DOLPP1, DPM3, DOLK, ALG2, ALG11, RFT1, ENSFCAP00000028774, DPM1, ALG13, MPDU1, ALG14 -> Oligosaccharide-lipid intermediate biosynthetic process, and Synthesis of dolichyl-phosphate mannose
DPAGT1, ALG1, ALG2, ALG11, RFT1, ENSFCAP00000028774, ALG13, ALG14 -> Oligosaccharide-lipid intermediate biosynthetic process
DOLPP1, DPM3, DOLK, DPM1, MPDU1 -> Synthesis of dolichyl-phosphate mannose, and Synthesis of Dolichyl-phosphate
ALG5, ALG3, ALG8, ALG6, ALG10, ALG12, ALG9, BAIAP2L1 -> Mixed, incl. Glycosyl transferase, ALG6/ALG8, and GPI mannosyltransferase
VPS13A, FUT10, PIGG, MECOM, PSD3, LGALS12 -> Mixed, incl. Neuronal stem cell division, and VPS13, middle RBG modules
PNPO, ZNF740, ZDHHC16, PHOSPHO2, DIP2B, CCDC122, AOX1, PGP, PDXK, LGALS1, LACC1, RIOX2, PLPBP, HELZ2 -> Mixed, incl. Vitamin B6 metabolism, and JmjC domain-containing
PNPO, PHOSPHO2, AOX1, PDXK, LGALS1 -> Vitamin B6 metabolism
